Regulon: C.cajan_22366 targets (part 2 of 3)
Species: Cajanus cajan
Database: PlantRegMap
Method: promoter scan with the factor's binding motif, no further support

Genes with the motif in their promoter, continued:
C.cajan_37173, C.cajan_13265, C.cajan_03074, C.cajan_04282, C.cajan_46782, C.cajan_47337, C.cajan_08845, C.cajan_18118, C.cajan_30607, C.cajan_41726, C.cajan_00421, C.cajan_13091, C.cajan_13659, C.cajan_06431, C.cajan_22537, C.cajan_05053, C.cajan_04600, C.cajan_10594, C.cajan_41768, C.cajan_03682, C.cajan_05885, C.cajan_18709, C.cajan_39724, C.cajan_33943, C.cajan_42613,
C.cajan_45342, C.cajan_18237, C.cajan_40498, C.cajan_34348, C.cajan_31886, C.cajan_15165, C.cajan_33517, C.cajan_00746, C.cajan_25298, C.cajan_40934, C.cajan_28778, C.cajan_31905, C.cajan_46512, C.cajan_27561, C.cajan_01255, C.cajan_35776, C.cajan_08709, C.cajan_10635, C.cajan_11485, C.cajan_23151, C.cajan_15423, C.cajan_27280, C.cajan_46317, C.cajan_25057, C.cajan_25053,
C.cajan_30066, C.cajan_35479, C.cajan_45362, C.cajan_25467, C.cajan_46940, C.cajan_26275, C.cajan_31370, C.cajan_09600, C.cajan_07070, C.cajan_39597, C.cajan_08166, C.cajan_36143, C.cajan_09925, C.cajan_44306, C.cajan_17214, C.cajan_02501, C.cajan_31762, C.cajan_42685, C.cajan_07629, C.cajan_15658, C.cajan_33945, C.cajan_17273, C.cajan_18258, C.cajan_31759, C.cajan_15427,
C.cajan_20806, C.cajan_40481, C.cajan_08230, C.cajan_06488, C.cajan_30008, C.cajan_40883, C.cajan_45593, C.cajan_27692, C.cajan_07370, C.cajan_27441, C.cajan_21537, C.cajan_04971, C.cajan_04521, C.cajan_31760, C.cajan_08831, C.cajan_46341, C.cajan_01348, C.cajan_33202, C.cajan_18103, C.cajan_35277, C.cajan_05319, C.cajan_20000, C.cajan_03160, C.cajan_24131, C.cajan_47908,
C.cajan_09870, C.cajan_05949, C.cajan_08772, C.cajan_04756, C.cajan_06349, C.cajan_29238, C.cajan_22478, C.cajan_36350, C.cajan_05601, C.cajan_44658, C.cajan_21112, C.cajan_35392, C.cajan_41040, C.cajan_13584, C.cajan_36380, C.cajan_33023, C.cajan_39285, C.cajan_05770, C.cajan_20146, C.cajan_38706, C.cajan_43855, C.cajan_23772, C.cajan_08515, C.cajan_17977, C.cajan_15534,
C.cajan_30695, C.cajan_10187, C.cajan_20821, C.cajan_19107, C.cajan_46179, C.cajan_42590, C.cajan_16410, C.cajan_23661, C.cajan_08288, C.cajan_38414, C.cajan_46835, C.cajan_03373, C.cajan_36367, C.cajan_30888, C.cajan_29300, C.cajan_18210, C.cajan_34064, C.cajan_17712, C.cajan_05786, C.cajan_38395, C.cajan_17467, C.cajan_14704, C.cajan_06701, C.cajan_46251, C.cajan_08421,
C.cajan_27171, C.cajan_39922, C.cajan_45679, C.cajan_42925, C.cajan_39691, C.cajan_10313, C.cajan_14600, C.cajan_13902, C.cajan_00416, C.cajan_19666, C.cajan_32937, C.cajan_19445, C.cajan_38644, C.cajan_07904, C.cajan_15985, C.cajan_36336, C.cajan_08274, C.cajan_22950, C.cajan_14707, C.cajan_38141, C.cajan_09281, C.cajan_29871, C.cajan_39494, C.cajan_47093, C.cajan_28111,
C.cajan_10817, C.cajan_37037, C.cajan_06702, C.cajan_40256, C.cajan_05300, C.cajan_20171, C.cajan_25607, C.cajan_20150, C.cajan_04334, C.cajan_19582, C.cajan_21389, C.cajan_16027, C.cajan_40886, C.cajan_39703, C.cajan_06182, C.cajan_33405, C.cajan_23705, C.cajan_03457, C.cajan_36765, C.cajan_18513, C.cajan_34250, C.cajan_04952, C.cajan_04428, C.cajan_08311, C.cajan_46469,
C.cajan_34112, C.cajan_40401, C.cajan_13358, C.cajan_08936, C.cajan_26019, C.cajan_25078, C.cajan_21526, C.cajan_34717, C.cajan_23768, C.cajan_31176, C.cajan_13391, C.cajan_18181, C.cajan_16596, C.cajan_06286, C.cajan_07618, C.cajan_13392, C.cajan_13191, C.cajan_25995, C.cajan_09626, C.cajan_43196, C.cajan_05560, C.cajan_16139, C.cajan_08888, C.cajan_40041, C.cajan_12333,
C.cajan_10503, C.cajan_09228, C.cajan_21913, C.cajan_48649, C.cajan_12560, C.cajan_04913, C.cajan_11560, C.cajan_10843, C.cajan_01654, C.cajan_22250, C.cajan_30855, C.cajan_36178, C.cajan_30353, C.cajan_37939, C.cajan_03532, C.cajan_15569, C.cajan_16092, C.cajan_11098, C.cajan_01069, C.cajan_00304, C.cajan_39696, C.cajan_05962, C.cajan_39585, C.cajan_26935, C.cajan_44651,
C.cajan_28887, C.cajan_14587, C.cajan_36939, C.cajan_27971, C.cajan_31328, C.cajan_13099, C.cajan_17280, C.cajan_47451, C.cajan_19068, C.cajan_20293, C.cajan_22029, C.cajan_07258, C.cajan_12426, C.cajan_07312, C.cajan_14309, C.cajan_48036, C.cajan_09970, C.cajan_02431, C.cajan_28512, C.cajan_15210, C.cajan_17407, C.cajan_30235, C.cajan_22941, C.cajan_14031, C.cajan_17777,
C.cajan_34992, C.cajan_04837, C.cajan_28327, C.cajan_42792, C.cajan_03490, C.cajan_29472, C.cajan_47851, C.cajan_21654, C.cajan_08436, C.cajan_05102, C.cajan_19839, C.cajan_10159, C.cajan_25633, C.cajan_12137, C.cajan_42611, C.cajan_44922, C.cajan_34645, C.cajan_24820, C.cajan_33661, C.cajan_24445, C.cajan_15561, C.cajan_07660, C.cajan_29410, C.cajan_27570, C.cajan_41123,
C.cajan_00091, C.cajan_11682, C.cajan_35431, C.cajan_13552, C.cajan_31923, C.cajan_20953, C.cajan_28546, C.cajan_09327, C.cajan_06699, C.cajan_10567, C.cajan_48050, C.cajan_40570, C.cajan_30940, C.cajan_37863, C.cajan_30220, C.cajan_23329, C.cajan_36571, C.cajan_09232, C.cajan_04013, C.cajan_26687, C.cajan_31752, C.cajan_30277, C.cajan_33223, C.cajan_11270, C.cajan_11208,
C.cajan_16315, C.cajan_04159, C.cajan_25225, C.cajan_02253, C.cajan_36056, C.cajan_02158, C.cajan_48616, C.cajan_37661, C.cajan_07646, C.cajan_13596, C.cajan_30700, C.cajan_25668, C.cajan_01746, C.cajan_09620, C.cajan_29536, C.cajan_17449, C.cajan_03819, C.cajan_39993, C.cajan_36792, C.cajan_00277, C.cajan_47416, C.cajan_03998, C.cajan_23831, C.cajan_42543, C.cajan_36090,
C.cajan_06364, C.cajan_08084, C.cajan_19120, C.cajan_02349, C.cajan_35234, C.cajan_22970, C.cajan_32846, C.cajan_12082, C.cajan_43649, C.cajan_32172, C.cajan_42494, C.cajan_42959, C.cajan_13721, C.cajan_31558, C.cajan_37279, C.cajan_06592, C.cajan_37478, C.cajan_03263, C.cajan_28449, C.cajan_08855, C.cajan_26152, C.cajan_46348, C.cajan_23805, C.cajan_04026, C.cajan_12547,
C.cajan_43346, C.cajan_45654, C.cajan_01491, C.cajan_29635, C.cajan_04137, C.cajan_15706, C.cajan_30677, C.cajan_19775, C.cajan_08593, C.cajan_11064, C.cajan_34395, C.cajan_13785, C.cajan_21858, C.cajan_40803, C.cajan_02693, C.cajan_15564, C.cajan_11429, C.cajan_32904, C.cajan_07052, C.cajan_39067, C.cajan_29802, C.cajan_03661, C.cajan_32064, C.cajan_43202, C.cajan_19736,
C.cajan_34993, C.cajan_13260, C.cajan_30775, C.cajan_43607, C.cajan_02944, C.cajan_13478, C.cajan_30730, C.cajan_32376, C.cajan_30274, C.cajan_39594, C.cajan_04305, C.cajan_07010, C.cajan_00194, C.cajan_26985, C.cajan_27591, C.cajan_24902, C.cajan_05918, C.cajan_10169, C.cajan_41171, C.cajan_04007, C.cajan_37472, C.cajan_30415, C.cajan_34608, C.cajan_10797, C.cajan_19288,
C.cajan_06670, C.cajan_36142, C.cajan_37846, C.cajan_16716, C.cajan_32783, C.cajan_08999, C.cajan_14131, C.cajan_23109, C.cajan_16465, C.cajan_22809, C.cajan_16963, C.cajan_00023, C.cajan_01580, C.cajan_26367, C.cajan_22561, C.cajan_47049, C.cajan_41258, C.cajan_00306, C.cajan_38076, C.cajan_30717, C.cajan_05480, C.cajan_36337, C.cajan_10845, C.cajan_10805, C.cajan_40904,
C.cajan_26350, C.cajan_13084, C.cajan_07710, C.cajan_29451, C.cajan_22265, C.cajan_08729, C.cajan_22369, C.cajan_31050, C.cajan_18440, C.cajan_07081, C.cajan_47969, C.cajan_23254, C.cajan_03755, C.cajan_11480, C.cajan_44547, C.cajan_48662, C.cajan_02804, C.cajan_13370, C.cajan_08969, C.cajan_28414, C.cajan_31870, C.cajan_42663, C.cajan_21034, C.cajan_40608, C.cajan_00139,
C.cajan_35460, C.cajan_04127, C.cajan_06984, C.cajan_27596, C.cajan_43530, C.cajan_08014, C.cajan_37660, C.cajan_01163, C.cajan_26667, C.cajan_26693, C.cajan_28677, C.cajan_08904, C.cajan_44703, C.cajan_09148, C.cajan_47202, C.cajan_09622, C.cajan_20907, C.cajan_33320, C.cajan_21705, C.cajan_18238, C.cajan_20919, C.cajan_34815, C.cajan_10031, C.cajan_05627, C.cajan_00907,
C.cajan_06300, C.cajan_39929, C.cajan_15437, C.cajan_23449, C.cajan_28226, C.cajan_05478, C.cajan_09966, C.cajan_45107, C.cajan_04470, C.cajan_09358, C.cajan_12109, C.cajan_24569, C.cajan_19134, C.cajan_03983, C.cajan_06115, C.cajan_34687, C.cajan_15091, C.cajan_40569, C.cajan_40139, C.cajan_24645, C.cajan_39045, C.cajan_11125, C.cajan_40602, C.cajan_16698, C.cajan_12326,
C.cajan_48027, C.cajan_04938, C.cajan_07018, C.cajan_07765, C.cajan_38124, C.cajan_02202, C.cajan_13627, C.cajan_21106, C.cajan_03157, C.cajan_32071, C.cajan_08267, C.cajan_01804, C.cajan_39154, C.cajan_13968, C.cajan_21943, C.cajan_36299, C.cajan_19891, C.cajan_02792, C.cajan_04958, C.cajan_16904, C.cajan_23512, C.cajan_23920, C.cajan_38040, C.cajan_17102, C.cajan_07717,
C.cajan_43474, C.cajan_43268, C.cajan_01980, C.cajan_19168, C.cajan_10223, C.cajan_07409, C.cajan_04588, C.cajan_16569, C.cajan_46587, C.cajan_27339, C.cajan_06704, C.cajan_34635, C.cajan_16869, C.cajan_37192, C.cajan_26260, C.cajan_30011, C.cajan_48055, C.cajan_42971, C.cajan_17032, C.cajan_40038, C.cajan_13272, C.cajan_17548, C.cajan_19583, C.cajan_20866, C.cajan_08595,
C.cajan_12210, C.cajan_19901, C.cajan_34476, C.cajan_47228, C.cajan_25293, C.cajan_24523, C.cajan_23927, C.cajan_48179, C.cajan_33145, C.cajan_23352, C.cajan_08714, C.cajan_31662, C.cajan_28781, C.cajan_44313, C.cajan_39647, C.cajan_27107, C.cajan_18787, C.cajan_38457, C.cajan_23397, C.cajan_25585, C.cajan_21529, C.cajan_29012, C.cajan_00056, C.cajan_04758, C.cajan_25224,
C.cajan_21532, C.cajan_22746, C.cajan_32928, C.cajan_46677, C.cajan_13479, C.cajan_40547, C.cajan_11400, C.cajan_11822, C.cajan_24075, C.cajan_35292, C.cajan_07346, C.cajan_14055, C.cajan_26258, C.cajan_46792, C.cajan_18982, C.cajan_42938, C.cajan_00024, C.cajan_22666, C.cajan_32882, C.cajan_45439, C.cajan_33788, C.cajan_03816, C.cajan_18012, C.cajan_25537, C.cajan_20311,
C.cajan_02511, C.cajan_04670, C.cajan_14145, C.cajan_33561, C.cajan_39363, C.cajan_00687, C.cajan_25782, C.cajan_29121, C.cajan_17272, C.cajan_41756, C.cajan_38224, C.cajan_44169, C.cajan_23506, C.cajan_38226, C.cajan_33334, C.cajan_25045, C.cajan_06255, C.cajan_39901, C.cajan_28565, C.cajan_14609, C.cajan_42947, C.cajan_36026, C.cajan_24112, C.cajan_04468, C.cajan_12278,
C.cajan_42778, C.cajan_31963, C.cajan_30660, C.cajan_45943, C.cajan_05722, C.cajan_25865, C.cajan_06244, C.cajan_48056, C.cajan_27043, C.cajan_20614, C.cajan_10897, C.cajan_45597, C.cajan_34370, C.cajan_46714, C.cajan_16460, C.cajan_39247, C.cajan_42756, C.cajan_48445, C.cajan_38994, C.cajan_22006, C.cajan_44346, C.cajan_42467, C.cajan_04361, C.cajan_18871, C.cajan_28393,
C.cajan_04295, C.cajan_17530, C.cajan_41588, C.cajan_41455, C.cajan_42751, C.cajan_11734, C.cajan_12406, C.cajan_25391, C.cajan_05022, C.cajan_02082, C.cajan_20107, C.cajan_23457, C.cajan_40994, C.cajan_08408, C.cajan_22601, C.cajan_09169, C.cajan_47268, C.cajan_46878, C.cajan_01193, C.cajan_48210, C.cajan_04032, C.cajan_12091, C.cajan_32309, C.cajan_29321, C.cajan_32777,
C.cajan_19327, C.cajan_24903, C.cajan_11317, C.cajan_28350, C.cajan_26142, C.cajan_18926, C.cajan_09696, C.cajan_07402, C.cajan_23259, C.cajan_40632, C.cajan_13820, C.cajan_09913, C.cajan_13423, C.cajan_04446, C.cajan_40541, C.cajan_19482, C.cajan_02407, C.cajan_13064, C.cajan_03252, C.cajan_20139, C.cajan_46623, C.cajan_19910, C.cajan_44029, C.cajan_47052, C.cajan_04769,
C.cajan_09899, C.cajan_40379, C.cajan_21407, C.cajan_40101, C.cajan_46513, C.cajan_04440, C.cajan_24041, C.cajan_24676, C.cajan_37294, C.cajan_13830, C.cajan_13817, C.cajan_27111, C.cajan_36399, C.cajan_18532, C.cajan_00201, C.cajan_06130, C.cajan_09498, C.cajan_19426, C.cajan_10255, C.cajan_02137, C.cajan_05140, C.cajan_26143, C.cajan_01465, C.cajan_32851, C.cajan_08384,
C.cajan_09402, C.cajan_22409, C.cajan_26279, C.cajan_10286, C.cajan_04842, C.cajan_35474, C.cajan_35467, C.cajan_24685, C.cajan_24584, C.cajan_05455, C.cajan_47135, C.cajan_44444, C.cajan_19489, C.cajan_07111, C.cajan_17579, C.cajan_38034, C.cajan_47822, C.cajan_30782, C.cajan_11681, C.cajan_33056, C.cajan_13145, C.cajan_22349, C.cajan_17108, C.cajan_33235, C.cajan_15533,
C.cajan_15456, C.cajan_37175, C.cajan_41640, C.cajan_31406, C.cajan_10963, C.cajan_21261, C.cajan_00207, C.cajan_13120, C.cajan_20631, C.cajan_03821, C.cajan_35602, C.cajan_10205, C.cajan_14931, C.cajan_18246, C.cajan_21045, C.cajan_05454, C.cajan_13922, C.cajan_09329, C.cajan_22772, C.cajan_04999, C.cajan_15130, C.cajan_37904, C.cajan_27267, C.cajan_26118, C.cajan_17338,
C.cajan_07051, C.cajan_20955, C.cajan_39041, C.cajan_08529, C.cajan_36586, C.cajan_22908, C.cajan_37705, C.cajan_00075, C.cajan_01897, C.cajan_34074, C.cajan_35376, C.cajan_01334, C.cajan_01763, C.cajan_06682, C.cajan_07014, C.cajan_00890, C.cajan_04181, C.cajan_07188, C.cajan_20309, C.cajan_34344, C.cajan_25388, C.cajan_16574, C.cajan_30305, C.cajan_17849, C.cajan_05052,
C.cajan_11881, C.cajan_26405, C.cajan_38797, C.cajan_37782, C.cajan_26216, C.cajan_11935, C.cajan_09167, C.cajan_00321, C.cajan_28782, C.cajan_35760, C.cajan_30241, C.cajan_09671, C.cajan_36132, C.cajan_20933, C.cajan_09193, C.cajan_00991, C.cajan_01459, C.cajan_27198, C.cajan_09183, C.cajan_02747, C.cajan_41013, C.cajan_19966, C.cajan_37675, C.cajan_31670, C.cajan_39129,
C.cajan_04218, C.cajan_14781, C.cajan_38966, C.cajan_22778, C.cajan_21821, C.cajan_21616, C.cajan_04279, C.cajan_32966, C.cajan_03340, C.cajan_01656, C.cajan_20362, C.cajan_33926, C.cajan_39107, C.cajan_46231, C.cajan_28476, C.cajan_27302, C.cajan_21363, C.cajan_27629, C.cajan_17115, C.cajan_11983, C.cajan_13182, C.cajan_41792, C.cajan_40517, C.cajan_27074, C.cajan_21721,
C.cajan_31597, C.cajan_04056, C.cajan_07483, C.cajan_29709, C.cajan_15506, C.cajan_10970, C.cajan_02864, C.cajan_29190, C.cajan_01621, C.cajan_02964, C.cajan_09587, C.cajan_18745, C.cajan_03212, C.cajan_27315, C.cajan_00743, C.cajan_21776, C.cajan_24381, C.cajan_07078, C.cajan_36824, C.cajan_05890, C.cajan_01572, C.cajan_07789, C.cajan_12822, C.cajan_39366, C.cajan_32507,
C.cajan_01738, C.cajan_48446, C.cajan_45630, C.cajan_30254, C.cajan_06684, C.cajan_00674, C.cajan_44028, C.cajan_29776, C.cajan_40102, C.cajan_41533, C.cajan_04269, C.cajan_12118, C.cajan_13947, C.cajan_42086, C.cajan_10985, C.cajan_25473, C.cajan_18746, C.cajan_23178, C.cajan_39683, C.cajan_03462, C.cajan_00292, C.cajan_08327, C.cajan_35702, C.cajan_43977, C.cajan_13175,
C.cajan_03068, C.cajan_10862, C.cajan_24147, C.cajan_24721, C.cajan_07736, C.cajan_05093, C.cajan_00725, C.cajan_05144, C.cajan_46293, C.cajan_04746, C.cajan_09452, C.cajan_31747, C.cajan_27829, C.cajan_35213, C.cajan_15371, C.cajan_22667, C.cajan_12350, C.cajan_34911, C.cajan_46707, C.cajan_02548, C.cajan_01299, C.cajan_11296, C.cajan_09186, C.cajan_33375, C.cajan_35407,
C.cajan_42279, C.cajan_36220, C.cajan_02938, C.cajan_20751, C.cajan_27156, C.cajan_47949, C.cajan_00310, C.cajan_29064, C.cajan_01102, C.cajan_07408, C.cajan_38717, C.cajan_43926, C.cajan_25052, C.cajan_07926, C.cajan_06789, C.cajan_14970, C.cajan_12075, C.cajan_29926, C.cajan_36038, C.cajan_13678, C.cajan_43359, C.cajan_24037, C.cajan_37016, C.cajan_10925, C.cajan_46933,
C.cajan_11435, C.cajan_29767, C.cajan_12761, C.cajan_05407, C.cajan_34041, C.cajan_35622, C.cajan_44290, C.cajan_18671, C.cajan_25499, C.cajan_32861, C.cajan_41923, C.cajan_03501, C.cajan_45220, C.cajan_21394, C.cajan_39736, C.cajan_06874, C.cajan_04379, C.cajan_45264, C.cajan_35187, C.cajan_06948, C.cajan_28853, C.cajan_11717, C.cajan_27027, C.cajan_28734, C.cajan_32351,
C.cajan_11570, C.cajan_03674, C.cajan_33522, C.cajan_10250, C.cajan_13010, C.cajan_40268, C.cajan_04276, C.cajan_16383, C.cajan_10013, C.cajan_13404, C.cajan_09380, C.cajan_08331, C.cajan_27275, C.cajan_12241, C.cajan_16284, C.cajan_12313, C.cajan_18736, C.cajan_22441, C.cajan_19743, C.cajan_05447, C.cajan_02797, C.cajan_15241, C.cajan_40721, C.cajan_06174, C.cajan_02870,
C.cajan_02433, C.cajan_02005, C.cajan_27902, C.cajan_21309, C.cajan_13001, C.cajan_27796, C.cajan_39277, C.cajan_08928, C.cajan_38477, C.cajan_33920, C.cajan_34417, C.cajan_06955, C.cajan_24561, C.cajan_17278, C.cajan_14625, C.cajan_19521, C.cajan_33000, C.cajan_10863, C.cajan_32246, C.cajan_31129, C.cajan_11090, C.cajan_05043, C.cajan_08111, C.cajan_20528, C.cajan_38692,
C.cajan_11143, C.cajan_14426, C.cajan_32045, C.cajan_09633, C.cajan_18635, C.cajan_47472, C.cajan_34053, C.cajan_35412, C.cajan_09882, C.cajan_05335, C.cajan_13519, C.cajan_24632, C.cajan_01235, C.cajan_02986, C.cajan_14325, C.cajan_07004, C.cajan_47997, C.cajan_47211, C.cajan_26299, C.cajan_46770, C.cajan_44007, C.cajan_09583, C.cajan_04039, C.cajan_02625, C.cajan_20131,
C.cajan_02965, C.cajan_47571, C.cajan_46206, C.cajan_11963, C.cajan_32964, C.cajan_01463, C.cajan_13736, C.cajan_17266, C.cajan_04472, C.cajan_34649, C.cajan_43992, C.cajan_24722, C.cajan_10412, C.cajan_05385, C.cajan_13720, C.cajan_19275, C.cajan_44633, C.cajan_05278, C.cajan_23417, C.cajan_13161, C.cajan_20753, C.cajan_05801, C.cajan_00379, C.cajan_10648, C.cajan_38721,
C.cajan_31972, C.cajan_38480, C.cajan_16739, C.cajan_23758, C.cajan_05860, C.cajan_03626, C.cajan_34052, C.cajan_09077, C.cajan_20742, C.cajan_36368, C.cajan_25794, C.cajan_22519, C.cajan_14405, C.cajan_28340, C.cajan_44039, C.cajan_30754, C.cajan_32855, C.cajan_18268, C.cajan_25450, C.cajan_20676, C.cajan_44114, C.cajan_24690, C.cajan_40203, C.cajan_26550, C.cajan_02328,
C.cajan_37931, C.cajan_14183, C.cajan_04004, C.cajan_23251, C.cajan_06801, C.cajan_32961, C.cajan_47738, C.cajan_21239, C.cajan_01535, C.cajan_16875, C.cajan_32479, C.cajan_31881, C.cajan_14214, C.cajan_06773, C.cajan_25017, C.cajan_07226, C.cajan_24541, C.cajan_22931, C.cajan_22458, C.cajan_48648, C.cajan_29817, C.cajan_08650, C.cajan_18809, C.cajan_05535, C.cajan_09271,
C.cajan_40782, C.cajan_17290, C.cajan_22367, C.cajan_13561, C.cajan_18808, C.cajan_19481, C.cajan_16701, C.cajan_07848, C.cajan_31009, C.cajan_23476, C.cajan_21200, C.cajan_13647, C.cajan_10280, C.cajan_34546, C.cajan_34340, C.cajan_22646, C.cajan_15697, C.cajan_05027, C.cajan_05849, C.cajan_43213, C.cajan_42492, C.cajan_40123, C.cajan_16480, C.cajan_09628, C.cajan_18027,
C.cajan_43921, C.cajan_15742, C.cajan_42378, C.cajan_35189, C.cajan_44942, C.cajan_41903, C.cajan_28171, C.cajan_38883, C.cajan_39210, C.cajan_15425, C.cajan_30741, C.cajan_26627, C.cajan_13154, C.cajan_35803, C.cajan_27707, C.cajan_08452, C.cajan_44037, C.cajan_12922, C.cajan_06927, C.cajan_16741, C.cajan_25123, C.cajan_23195, C.cajan_27522, C.cajan_31909, C.cajan_06017,
C.cajan_43185, C.cajan_31301, C.cajan_40667, C.cajan_37793, C.cajan_12578, C.cajan_09832, C.cajan_30029, C.cajan_20254, C.cajan_11061, C.cajan_44556, C.cajan_09673, C.cajan_25150, C.cajan_31645, C.cajan_34369, C.cajan_15124, C.cajan_00475, C.cajan_26354, C.cajan_43989, C.cajan_08906, C.cajan_42061, C.cajan_17829, C.cajan_04599, C.cajan_36609, C.cajan_23031, C.cajan_42333,
C.cajan_35550, C.cajan_35881, C.cajan_20990, C.cajan_11329, C.cajan_22900, C.cajan_27159, C.cajan_45444, C.cajan_37569, C.cajan_06855, C.cajan_22983, C.cajan_08884, C.cajan_21044, C.cajan_26986, C.cajan_37926, C.cajan_15785, C.cajan_36568, C.cajan_11658, C.cajan_06717, C.cajan_07003, C.cajan_06900, C.cajan_27737, C.cajan_10565, C.cajan_01433, C.cajan_25476, C.cajan_11472,
C.cajan_24099, C.cajan_36094, C.cajan_14728, C.cajan_02223, C.cajan_02369, C.cajan_26243, C.cajan_34977, C.cajan_08945, C.cajan_07363, C.cajan_25324, C.cajan_09083, C.cajan_16497, C.cajan_10450, C.cajan_44243, C.cajan_09561, C.cajan_03163, C.cajan_35773, C.cajan_01891, C.cajan_36823, C.cajan_13589, C.cajan_32501, C.cajan_15679, C.cajan_10890, C.cajan_06567, C.cajan_24049,
C.cajan_28139, C.cajan_05263, C.cajan_16911, C.cajan_06045, C.cajan_48068, C.cajan_37455, C.cajan_46946, C.cajan_21302, C.cajan_32076, C.cajan_35160, C.cajan_45561, C.cajan_43039, C.cajan_42064, C.cajan_18680, C.cajan_21796, C.cajan_08034, C.cajan_34187, C.cajan_34334, C.cajan_07993, C.cajan_13096, C.cajan_46133, C.cajan_16324, C.cajan_42529, C.cajan_21803, C.cajan_12811,
C.cajan_39354, C.cajan_09361, C.cajan_40825, C.cajan_03156, C.cajan_36734, C.cajan_48028, C.cajan_17974, C.cajan_03529, C.cajan_24787, C.cajan_45427, C.cajan_04443, C.cajan_32499, C.cajan_01532, C.cajan_01744, C.cajan_01490, C.cajan_13157, C.cajan_20928, C.cajan_15936, C.cajan_25098, C.cajan_01537, C.cajan_46974, C.cajan_20820, C.cajan_22758, C.cajan_48430, C.cajan_23640,
C.cajan_03240, C.cajan_05897, C.cajan_28604, C.cajan_42237, C.cajan_29977, C.cajan_10524, C.cajan_46188, C.cajan_21175, C.cajan_37845, C.cajan_01046, C.cajan_39004, C.cajan_15978, C.cajan_37769, C.cajan_05275, C.cajan_45125, C.cajan_10156, C.cajan_16694, C.cajan_06410, C.cajan_47145, C.cajan_30804, C.cajan_25390, C.cajan_37808, C.cajan_48054, C.cajan_18211, C.cajan_09621,
C.cajan_21639, C.cajan_29611, C.cajan_29040, C.cajan_26165, C.cajan_13603, C.cajan_34739, C.cajan_21117, C.cajan_37301, C.cajan_10999, C.cajan_34538, C.cajan_10917, C.cajan_31265, C.cajan_06966, C.cajan_16842, C.cajan_21793, C.cajan_15542, C.cajan_34677, C.cajan_21096, C.cajan_09036, C.cajan_12332, C.cajan_12954, C.cajan_21285, C.cajan_23100, C.cajan_48471, C.cajan_07859,
C.cajan_29652, C.cajan_43548, C.cajan_46852, C.cajan_20626, C.cajan_11103, C.cajan_12616, C.cajan_09301, C.cajan_46209, C.cajan_09862, C.cajan_39869, C.cajan_10523, C.cajan_35136, C.cajan_38939, C.cajan_36693, C.cajan_26156, C.cajan_26144, C.cajan_10743, C.cajan_21173, C.cajan_29922, C.cajan_41483, C.cajan_25670, C.cajan_15838, C.cajan_12556, C.cajan_22347, C.cajan_06047
